Organism: Hathewaya proteolytica DSM 3090. Proteins placed by automatic annotation (unreviewed entries).

Sub-pathway: 5-aminolevulinate from L-glutamyl-tRNA(Glu)
Step 1 of 2: glutamyl-tRNA reductase (EC 1.2.1.70). Genes: hemA (SAMN02745248_02380, A0A1M6RVM7)
  (S)-4-amino-5-oxopentanoate + tRNA(Glu) + NADP(+) = L-glutamyl-tRNA(Glu) + NADPH + H(+) [RHEA:12344]
Step 2 of 2: glutamate-1-semialdehyde 2,1-aminomutase (EC 5.4.3.8). Genes: hemL (SAMN02745248_02375, A0A1M6RUH9)
  (S)-4-amino-5-oxopentanoate = 5-aminolevulinate [RHEA:14265]

Sub-pathway: coproporphyrinogen-III from 5-aminolevulinate
Step 1 of 4: porphobilinogen synthase (EC 4.2.1.24). Genes: SAMN02745248_02376 (A0A1M6RUP8)
  2 5-aminolevulinate = porphobilinogen + 2 H2O + H(+) [RHEA:24064]

Pathway: protoporphyrin-IX biosynthesis (porphyrin-containing compound metabolism) in Hathewaya proteolytica DSM 3090.
